Protein biosynthesis > organelle translation machineries > plastidial ribosome > large subunit proteome > psRPL18 component
Ostreococcus lucimarinus, MapMan bin assignment (Mercator4 X4, Ensembl Plants 39)

Identifier: 17.6.2.1.16
Parent bin: Protein biosynthesis > organelle translation machineries > plastidial ribosome > large subunit proteome

Genes assigned to this bin (1):
- PRPL18 (Plastid ribosomal protein L18 large ribosomal subunit)
